2015348.3 (emmamglass/ProbioticsAndWomensHealth): Alanine, aspartate and glutamate metabolism
Organism: Burkholderia aenigmatica
24 reactions and 60 genes.
The model file names no subsystems; reactions are grouped by the subsystem or pathway that their identifiers have in BiGG, VMH, KEGG or MetaCyc, so a group may be only a fragment of its pathway.
Gene identifiers with a prefix, such as apre:CNX65_15635, appear to be sequence matches in KEGG and can belong to other species.

1. (S)-1-Pyrroline-5-Carboxylate:Nadp+ Oxidoreductase (rxn33563_c), EC 1.5.1.12
   1-Pyrroline-5-carboxylate + 2 H2O + NADP ⇌ NADPH + L-Glutamate + H+  (cytosol)
   Genes: apre:CNX65_15635 or doa:AXF15_04990 or bur:Bcep18194_A3294

2. Gaba Transaminase (rxn27867_c), EC 2.6.1.19
   GABA + 2-Oxoglutarate ⇌ 4-Oxobutanoate + L-Glutamate  (cytosol)
   Genes: arth:C3B78_09310 or bpyr:ABD05_25030 or bcj:BCAM2561

3. 1-Pyrroline-5-Carboxylate Dehydrogenase (rxn32901_c), EC 1.5.1.12
   2 H2O + NAD + 1-Pyrroline-5-carboxylate ⇌ NADH + L-Glutamate + H+  (cytosol)
   Genes: apre:CNX65_15635 or doa:AXF15_04990 or bur:Bcep18194_A3294

4. 2-oxoglutarate-glutamate aminotransferase (rxn30355_c), EC 2.6.1.1
   2-Oxoglutarate + L-Aspartate ⇌ L-Glutamate + Oxaloacetate  (cytosol)
   Genes: dpy:BA022_14370 or mema:MMAB1_1916

5. Glucosamine--Fructose-6-Phosphate Aminotransferase (Isomerizing) (rxn32371_c), EC 2.6.1.16
   L-Glutamine + D-fructose-6-phosphate ⇌ L-Glutamate + D-Glucosamine phosphate  (cytosol)
   Genes: bur:Bcep18194_A6153 or bur:Bcep18194_B1944 or bur:Bcep18194_A4463 or bur:Bcep18194_B2724 or red:roselon_00100 or bur:Bcep18194_A6331

6. L-Glutamate:NAD+ oxidoreductase (deaminating) (rxn19827_c), EC 1.4.1.2, 1.4.1.3, 1.4.1.4
   H2O + NAD + L-Glutamate ⇌ NADH + NH3 + 2-Oxoglutarate + H+  (cytosol)
   Genes: bpyr:ABD05_08915 or bur:Bcep18194_B1137

7. 2-Oxoglutaramate amidohydrolase (rxn31885_c), EC 3.5.1.-, 3.5.1.111, 3.5.1.3
   2-Oxoglutaramate + H2O ⇌ NH3 + 2-Oxoglutarate  (cytosol)
   Genes: hgn:E6W36_08880 or cgeo:CGEO_0200 or hmn:HM131_19590

8. Glutamate Dehydrogenase 2 (rxn27887_c), EC 1.4.1.3, 1.4.1.4
   H2O + NADP + L-Glutamate ⇌ NADPH + NH3 + 2-Oxoglutarate + H+  (cytosol)
   Genes: bpyr:ABD05_08915 or bcon:NL30_19825 or sacz:AOT14_29160 or bur:Bcep18194_A3499 or cex:CSE_04160

9. GOGAT (rxn27889_c), EC 1.4.1.13
   NADP + 2 L-Glutamate ⇌ NADPH + 2-Oxoglutarate + L-Glutamine + H+  (cytosol)
   Genes: bcon:NL30_19825 or bur:Bcep18194_A3499 or cex:CSE_04160

10. ALT (rxn38029_c), EC 2.6.1.2
   2-Oxoglutarate + L-Alanine ⇌ Pyruvate + L-Glutamate  (cytosol)
   Genes: bcon:NL30_13555 or lhk:LHK_02491

11. Alanine--Glyoxylate Aminotransferase (rxn32557_c), EC 2.6.1.44
   L-Alanine + Glyoxalate ⇌ Pyruvate + Glycine  (cytosol)
   Genes: melm:C7H73_00375 or pgp:CUJ91_02895

12. L-Alanine:NAD+ oxidoreductase (deaminating) (rxn00278_c), EC 1.4.1.1
   H2O + NAD + L-Alanine ⇌ NADH + NH3 + Pyruvate + H+  (cytosol)
   Genes: bcep:APZ15_17900 or bcep:APZ15_21475

13. Glutamate-Ammonia Ligase (rxn19836_c), EC 6.3.1.2
   ATP + NH3 + L-Glutamate → ADP + Phosphate + L-Glutamine + H+  (cytosol)
   Genes: bur:Bcep18194_A5473 or bur:Bcep18194_A6343 or bur:Bcep18194_A5458 or bur:Bcep18194_B0804

14. GLUN (rxn30680_c), EC 3.5.1.2, 3.5.1.38, 6.3.5.4
   H2O + L-Glutamine → NH3 + L-Glutamate  (cytosol)
   Genes: haxi:HAALTHF_04080n or hht:F506_08165 or bcon:NL30_09215 or bcj:BCAL1262 or bur:Bcep18194_B0751

15. AS (rxn38046_c), EC 6.3.5.4
   H2O + ATP + L-Aspartate + L-Glutamine → PPi + AMP + L-Glutamate + 2 H+ + L-Asparagine  (cytosol)
   Genes: bur:Bcep18194_A5064 or bur:Bcep18194_B0858

16. ASNN (rxn30618_c), EC 3.5.1.1, 3.5.1.38
   L-Asparagine + H2O → NH3 + L-Aspartate  (cytosol)
   Genes: glj:GKIL_4017 or slau:SLA_1544 or hht:F506_08165 or oan:Oant_0630 or bur:Bcep18194_A5182 or cpau:EHF44_00180

17. Aspartate Racemase (rxn00348_c), EC 5.1.1.13
   L-Aspartate ⇌ D-Aspartate  (cytosol)
   Genes: bcm:Bcenmc03_2161

18. L-ASPARTATE-OXIDASE-RXN (rxn32053_c), EC 1.4.3.16, 1.4.3.2
   H2O + O2 + L-Aspartate → NH3 + H2O2 + Oxaloacetate  (cytosol)
   Genes: bcon:NL30_30770

19. 2-Oxosuccinamate amidohydrolase (rxn24177_c), EC 3.5.1.-, 3.5.1.3
   2-Oxosuccinamate + H2O ⇌ NH3 + Oxaloacetate  (cytosol)
   Genes: hgn:E6W36_08880 or cgeo:CGEO_0200 or hmn:HM131_19590

20. L-Aspartate ammonia-lyase (rxn00347_c), EC 3.5.1.38, 4.3.1.1
   L-Aspartate ⇌ NH3 + Fumarate  (cytosol)
   Genes: pter:C2L65_32755 or bcep:APZ15_18775

21. 2-(Nomega-L-arginino)succinate arginine-lyase (fumarate-forming) (rxn27716_c), EC 4.3.2.1
   L-Argininosuccinate ⇌ L-Arginine + Fumarate  (cytosol)
   Genes: bur:Bcep18194_A5760 or cbol:CGC65_22565

22. ARGSS (rxn27717_c), EC 6.3.4.5
   ATP + L-Aspartate + Citrulline → PPi + AMP + 2 H+ + L-Argininosuccinate  (cytosol)
   Genes: bur:Bcep18194_B2399

23. Succinate-Semialdehyde Dehydrogenase (Nad(P)+) (rxn32195_c), EC 1.2.1.16, 1.2.1.79
   H2O + NADP + 4-Oxobutanoate ⇌ NADPH + Succinate + 2 H+  (cytosol)
   Genes: bct:GEM_4220 or bpyr:ABD05_25005 or pfv:Psefu_1099 or pfib:PI93_008165 or bcon:NL30_31950 or hse:Hsero_1440 or bcep:APZ15_23365 or cbw:RR42_s1889

24. Succinate-semialdehyde dehydrogenase (rxn31894_c), EC 1.2.1.16, 1.2.1.24
   H2O + NAD + 4-Oxobutanoate ⇌ NADH + Succinate + 2 H+  (cytosol)
   Genes: bct:GEM_4220 or bpyr:ABD05_25005 or pfv:Psefu_1099 or pfib:PI93_008165 or bcon:NL30_31950 or hse:Hsero_1440 or bcep:APZ15_23365 or cbw:RR42_s1889